Arginine and proline metabolism - Sphingopyxis indica
KEGG pathway sina00330
Organism: Sphingopyxis indica (Prokaryotes > Bacteria > Alphaproteobacteria > Sphingopyxis)
The steps and any description are KEGG's general ones. This genome's genes are matched to them by orthology.
Only part of this genome's gene assignments is listed here.
Class: Metabolism > Amino acid metabolism

Proline biosynthesis, glutamate => proline (module M00015, complete in this genome):
1. L-Glutamate => L-Glutamyl 5-phosphate. ATP + L-Glutamate <=> ADP + L-Glutamyl 5-phosphate (R00239, EC 2.7.2.11). Catalysed by glutamate 5-kinase: KNJ79_16550.
2. L-Glutamyl 5-phosphate => L-Glutamate 5-semialdehyde. L-Glutamate 5-semialdehyde + Orthophosphate + NADP+ <=> L-Glutamyl 5-phosphate + NADPH + H+ (R03313, EC 1.2.1.41). Catalysed by glutamate-5-semialdehyde dehydrogenase: KNJ79_16120.
3. L-Glutamate 5-semialdehyde <=> (S)-1-Pyrroline-5-carboxylate. L-Glutamate 5-semialdehyde <=> (S)-1-Pyrroline-5-carboxylate + H2O (R03314). Non-enzymatic.
4. (S)-1-Pyrroline-5-carboxylate <=> L-Proline. L-Proline + NADP+ <=> (S)-1-Pyrroline-5-carboxylate + NADPH + H+ (R01251, EC 1.5.1.2). Catalysed by pyrroline-5-carboxylate reductase: proC (KNJ79_04060).

Proline degradation, proline => glutamate (module M00970, complete in this genome):
1. L-Proline => (S)-1-Pyrroline-5-carboxylate. L-Proline + Quinone <=> (S)-1-Pyrroline-5-carboxylate + Hydroquinone (R01253, EC 1.5.5.2). Catalysed by RHH-type transcriptional regulator, proline utilization regulon repressor / proline dehydrogenase / delta 1-pyrroline-5-carboxylate dehydrogenase: putA (KNJ79_21615).
2. (S)-1-Pyrroline-5-carboxylate <=> L-Glutamate 5-semialdehyde. L-Glutamate 5-semialdehyde <=> (S)-1-Pyrroline-5-carboxylate + H2O (R03314). Non-enzymatic.
3. L-Glutamate 5-semialdehyde => L-Glutamate. L-Glutamate 5-semialdehyde + NADP+ + H2O <=> L-Glutamate + NADPH + H+ (R13148, EC 1.2.1.88). Catalysed by RHH-type transcriptional regulator, proline utilization regulon repressor / proline dehydrogenase / delta 1-pyrroline-5-carboxylate dehydrogenase: putA.

Arginine succinyltransferase pathway, arginine => glutamate (module M00879, partly present):
1. L-Arginine => N2-Succinyl-L-arginine. Succinyl-CoA + L-Arginine <=> CoA + N2-Succinyl-L-arginine (R00832, EC 2.3.1.109). Catalysed by arginine N-succinyltransferase: KNJ79_04360.
2. N2-Succinyl-L-arginine => N2-Succinyl-L-ornithine. N2-Succinyl-L-arginine + 2 H2O <=> N2-Succinyl-L-ornithine + CO2 + 2 Ammonia (R04189, EC 3.5.3.23). Catalysed by succinylarginine dihydrolase: KNJ79_04355.
3. N2-Succinyl-L-ornithine => N-Succinyl-L-glutamate 5-semialdehyde. Reaction R04217.
4. N-Succinyl-L-glutamate 5-semialdehyde => N-Succinyl-L-glutamate. N-Succinyl-L-glutamate 5-semialdehyde + NAD+ + H2O <=> N-Succinyl-L-glutamate + NADH + H+ (R05049, EC 1.2.1.71). Catalysed by succinylglutamic semialdehyde dehydrogenase: astD (KNJ79_08695).
5. N-Succinyl-L-glutamate => L-Glutamate. Reaction R00411.

GABA biosynthesis, eukaryotes, putrescine => GABA (module M00135, partly present):
1. Putrescine => N-Acetylputrescine. Reaction R01156.
2. N-Acetylputrescine => N4-Acetylaminobutanal. N-Acetylputrescine + H2O + Oxygen <=> N4-Acetylaminobutanal + Ammonia + Hydrogen peroxide (R04025, EC 1.4.3.4). Catalysed by monoamine oxidase: KNJ79_12495.
3. N4-Acetylaminobutanal => 4-Acetamidobutanoate. N4-Acetylaminobutanal + NAD+ + H2O <=> 4-Acetamidobutanoate + NADH + H+ (R05050, EC 1.2.1.3). Catalysed by aldehyde dehydrogenase (NAD+): KNJ79_03860.
4. 4-Acetamidobutanoate => 4-Aminobutanoate. Reaction R01987.

Further reactions:
- (S)-1-Pyrroline-5-carboxylate <=> L-Proline. L-Proline + NAD+ <=> (S)-1-Pyrroline-5-carboxylate + NADH + H+ (R01248, EC 1.5.1.2). Catalysed by pyrroline-5-carboxylate reductase: proC.
- L-Ornithine => Putrescine. L-Ornithine <=> Putrescine + CO2 (R00670, EC 4.1.1.17). Catalysed by ornithine decarboxylase: KNJ79_08295.
- Agmatine => N-Carbamoylputrescine. Agmatine + H2O <=> N-Carbamoylputrescine + Ammonia (R01416, EC 3.5.3.12). Catalysed by agmatine deiminase: KNJ79_11805.
- N-Carbamoylputrescine => Putrescine. N-Carbamoylputrescine + H2O <=> Putrescine + CO2 + Ammonia (R01152, EC 3.5.1.53). Catalysed by N-carbamoylputrescine amidase: aguB (KNJ79_11815).
- 4-Aminobutyraldehyde => 4-Aminobutanoate. 4-Aminobutyraldehyde + NADP+ + H2O <=> 4-Aminobutanoate + NADPH + H+ (R01986, EC 1.2.1.3). Catalysed by aldehyde dehydrogenase (NAD+): KNJ79_03860.
- 4-Aminobutyraldehyde => 4-Aminobutanoate. 4-Aminobutyraldehyde + NAD+ + H2O <=> 4-Aminobutanoate + NADH + H+ (R02549, EC 1.2.1.3). Catalysed by aldehyde dehydrogenase (NAD+): KNJ79_03860.
- Carboxyspermidine => Spermidine. Carboxyspermidine <=> Spermidine + CO2 (R09081, EC 4.1.1.96). Catalysed by carboxynorspermidine decarboxylase: KNJ79_08305.
- Agmatine => N1-[(S)-3-amino-3-carboxypropyl]agmatine. N1-[(S)-3-amino-3-carboxypropyl]agmatine + NADP+ + H2O <=> Agmatine + L-Aspartate 4-semialdehyde + NADPH + H+ (R13291, EC 1.5.1.55). Catalysed by carboxyaminopropylagmatine dehydrogenase: KNJ79_11905.
- N-Methylhydantoin <=> N-Carbamoylsarcosine. ATP + N-Methylhydantoin + 2 H2O <=> ADP + Orthophosphate + N-Carbamoylsarcosine (R03187, EC 3.5.2.14). Catalysed by N-methylhydantoinase A: KNJ79_18315; N-methylhydantoinase B: KNJ79_18320.
- L-Glutamate 5-semialdehyde => L-Glutamate. L-Glutamate 5-semialdehyde + NAD+ + H2O <=> L-Glutamate + NADH + H+ (R00245, EC 1.2.1.88). Catalysed by RHH-type transcriptional regulator, proline utilization regulon repressor / proline dehydrogenase / delta 1-pyrroline-5-carboxylate dehydrogenase: putA.
- (S)-1-Pyrroline-5-carboxylate => L-Glutamate. (S)-1-Pyrroline-5-carboxylate + NAD+ + 2 H2O <=> L-Glutamate + NADH + H+ (R00707, EC 1.2.1.88). Catalysed by RHH-type transcriptional regulator, proline utilization regulon repressor / proline dehydrogenase / delta 1-pyrroline-5-carboxylate dehydrogenase: putA.
- L-Proline => Hydroxyproline. L-Proline + 2-Oxoglutarate + Oxygen <=> Hydroxyproline + Succinate + CO2 (R01252, EC 1.14.11.2). Catalysed by prolyl 4-hydroxylase: KNJ79_16810.
- L-1-Pyrroline-3-hydroxy-5-carboxylate => Hydroxyproline. Hydroxyproline + NAD+ <=> L-1-Pyrroline-3-hydroxy-5-carboxylate + NADH + H+ (R03291, EC 1.5.1.2). Catalysed by pyrroline-5-carboxylate reductase: proC.
- L-1-Pyrroline-3-hydroxy-5-carboxylate => Hydroxyproline. Hydroxyproline + NADP+ <=> L-1-Pyrroline-3-hydroxy-5-carboxylate + NADPH + H+ (R03293, EC 1.5.1.2). Catalysed by pyrroline-5-carboxylate reductase: proC.
- L-4-Hydroxyglutamate semialdehyde => L-erythro-4-Hydroxyglutamate. L-erythro-4-Hydroxyglutamate + NADH + H+ <=> L-4-Hydroxyglutamate semialdehyde + NAD+ + H2O (R05051, EC 1.2.1.88). Catalysed by RHH-type transcriptional regulator, proline utilization regulon repressor / proline dehydrogenase / delta 1-pyrroline-5-carboxylate dehydrogenase: putA.
- L-erythro-4-Hydroxyglutamate => (4R)-4-Hydroxy-2-oxoglutarate. L-erythro-4-Hydroxyglutamate + 2-Oxoglutarate <=> (4R)-4-Hydroxy-2-oxoglutarate + L-Glutamate (R05052, EC 2.6.1.1). Catalysed by aspartate aminotransferase: KNJ79_03665.
- L-1-Pyrroline-3-hydroxy-5-carboxylate => L-erythro-4-Hydroxyglutamate. L-1-Pyrroline-3-hydroxy-5-carboxylate + NAD+ + 2 H2O <=> L-erythro-4-Hydroxyglutamate + NADH + H+ (R04444, EC 1.2.1.88). Catalysed by RHH-type transcriptional regulator, proline utilization regulon repressor / proline dehydrogenase / delta 1-pyrroline-5-carboxylate dehydrogenase: putA.
- L-1-Pyrroline-3-hydroxy-5-carboxylate => L-erythro-4-Hydroxyglutamate. L-1-Pyrroline-3-hydroxy-5-carboxylate + NADP+ + 2 H2O <=> L-erythro-4-Hydroxyglutamate + NADPH + H+ (R04445, EC 1.2.1.88). Catalysed by RHH-type transcriptional regulator, proline utilization regulon repressor / proline dehydrogenase / delta 1-pyrroline-5-carboxylate dehydrogenase: putA.
- Carboxynorspermidine => Norspermidine. Carboxynorspermidine <=> Norspermidine + CO2 (R09082, EC 4.1.1.96). Catalysed by carboxynorspermidine decarboxylase: KNJ79_08305.

Modules complete in this genome:
- Proline biosynthesis, glutamate => proline (M00015)
- Proline degradation, proline => glutamate (M00970)
